L-histidine biosynthesis in Acetivibrio mesophilus

Class: Amino-acid biosynthesis. Proteins placed by automatic annotation (unreviewed entries).

Sub-pathway: L-histidine from 5-phospho-alpha-D-ribose 1-diphosphate
Step 1 of 9: ATP phosphoribosyltransferase (EC 2.4.2.17). Genes: hisG (EFD62_13960, A0A4V1K1V6)
  1-(5-phospho-beta-D-ribosyl)-ATP + diphosphate = 5-phospho-alpha-D-ribose 1-diphosphate + ATP [RHEA:18473]
Step 3 of 9: phosphoribosyl-AMP cyclohydrolase (EC 3.5.4.19); phosphoribosyl-ATP diphosphatase (EC 3.6.1.31). Genes: hisI (EFD62_13920, A0A4Q0I1U0)
  1-(5-phospho-beta-D-ribosyl)-5'-AMP + H2O = 1-(5-phospho-beta-D-ribosyl)-5-[(5-phospho-beta-D-ribosylamino)methylideneamino]imidazole-4-carboxamide [RHEA:20049]
  1-(5-phospho-beta-D-ribosyl)-ATP + H2O = 1-(5-phospho-beta-D-ribosyl)-5'-AMP + diphosphate + H(+) [RHEA:22828]
Step 4 of 9: 1-(5-phosphoribosyl)-5-[(5-phosphoribosylamino)methylideneamino]imidazole-4-carboxamide isomerase (EC 5.3.1.16). Genes: hisA (EFD62_13930, A0A4Q0I1R0)
  1-(5-phospho-beta-D-ribosyl)-5-[(5-phospho-beta-D-ribosylamino)methylideneamino]imidazole-4-carboxamide = 5-[(5-phospho-1-deoxy-D-ribulos-1-ylimino)methylamino]-1-(5-phospho-beta-D-ribosyl)imidazole-4-carboxamide [RHEA:15469]
Step 5 of 9: imidazole glycerol-phosphate synthase (EC 4.3.2.10). Genes: hisF (EFD62_13925, A0A4Q0I567)
  5-[(5-phospho-1-deoxy-D-ribulos-1-ylimino)methylamino]-1-(5-phospho-beta-D-ribosyl)imidazole-4-carboxamide + L-glutamine = D-erythro-1-(imidazol-4-yl)glycerol 3-phosphate + 5-amino-1-(5-phospho-beta-D-ribosyl)imidazole-4-carboxamide + L-glutamate + H(+) [RHEA:24793]
Step 5 of 9: imidazole glycerol-phosphate synthase (EC 4.3.2.10); glutaminase (EC 3.5.1.2). Genes: hisH (EFD62_13935, A0A4Q0I1M2)
  5-[(5-phospho-1-deoxy-D-ribulos-1-ylimino)methylamino]-1-(5-phospho-beta-D-ribosyl)imidazole-4-carboxamide + L-glutamine = D-erythro-1-(imidazol-4-yl)glycerol 3-phosphate + 5-amino-1-(5-phospho-beta-D-ribosyl)imidazole-4-carboxamide + L-glutamate + H(+) [RHEA:24793]
  L-glutamine + H2O = L-glutamate + NH4(+) [RHEA:15889]
Step 6 of 9: imidazoleglycerol-phosphate dehydratase (EC 4.2.1.19). Genes: hisB (EFD62_13945, A0A4Q0I1T6)
  D-erythro-1-(imidazol-4-yl)glycerol 3-phosphate = 3-(imidazol-4-yl)-2-oxopropyl phosphate + H2O [RHEA:11040]
Step 7 of 9: histidinol-phosphate transaminase (EC 2.6.1.9). Genes: hisC (EFD62_13950, A0A4Q0I302), hisC (EFD62_02715, A0A4Q0I702)
  L-histidinol phosphate + 2-oxoglutarate = 3-(imidazol-4-yl)-2-oxopropyl phosphate + L-glutamate [RHEA:23744]
Step 8 of 9: histidinol-phosphatase (EC 3.1.3.15). Genes: EFD62_12945 (A0A4V1K1X8)
  L-histidinol phosphate + H2O = L-histidinol + phosphate [RHEA:14465]
Step 9 of 9: histidinol dehydrogenase (EC 1.1.1.23). Genes: hisD (EFD62_13955, A0A4Q0I1R3)
  L-histidinol + 2 NAD(+) + H2O = L-histidine + 2 NADH + 3 H(+) [RHEA:20641]

Not placed at a step:
Other members. Genes: hisZ (EFD62_13965, A0A4Q0I1T2)
